A KEGG organism pathway
Organism: Mesocricetus auratus (golden hamster) (Eukaryotes > Animals > Mammals > Rodents)
Derived from the reference map by orthology, which does not show that the pathway is active here.

Genes
Eef1a2 (101824795): elongation factor 1-alpha 2 [K03231]
Eef1a1 (101843054): elongation factor 1-alpha 1 [K03231]
Senp2 (101831486): sentrin-specific protease 2 isoform X1 [K03345; EC 3.4.22.68]
101836932: sentrin-specific protease 2-like [K03345; EC 3.4.22.68]
101840389: sentrin-specific protease 2-like [K03345; EC 3.4.22.68]
Nmd3 (101842396): 60S ribosomal export protein NMD3 [K07562]
101825141: GTP-binding nuclear protein Ran-like [K07936]
101829765: GTP-binding nuclear protein Ran-like [K07936]
Ran (101833276): GTP-binding nuclear protein Ran [K07936]
101837891: GTP-binding nuclear protein Ran [K07936]
Tpr (101825058): nucleoprotein TPR [K09291]
Ube2i (101843247): SUMO-conjugating enzyme UBC9 [K10577]
Sumo2 (101826357): small ubiquitin-related modifier 2 [K12160]
Sumo3 (101835412): small ubiquitin-related modifier 3 isoform X2 [K12160]
Sumo1 (101843476): small ubiquitin-related modifier 1 [K12160]
121132870: small ubiquitin-related modifier 1-like [K12160]
121134153: small ubiquitin-related modifier 1-like [K12160]
121140165: small ubiquitin-related modifier 2-like [K12160]
121141913: small ubiquitin-related modifier 1-like [K12160]
121143237: small ubiquitin-related modifier 2-like [K12160]
121143543: small ubiquitin-related modifier 2 [K12160]
Ranbp2 (101826176): E3 SUMO-protein ligase RanBP2 isoform X1 [K12172; EC 2.3.2.-]
Ddx39b (101842316): spliceosome RNA helicase DDX39B [K12812; EC 5.6.2.7]
Acin1 (101823959): apoptotic chromatin condensation inducer in the nucleus [K12875]
Rbm8a (101841841): RNA-binding protein 8A isoform X1 [K12876]
Magoh (101837501): protein mago nashi homolog isoform X1 [K12877]
101839653: protein mago nashi homolog 2 [K12877]
Thoc1 (101842191): THO complex subunit 1 [K12878]
Thoc2 (101824274): THO complex subunit 2 isoform X3 [K12879]
101830611: THO complex subunit 2-like [K12879]
Thoc3 (101844745): THO complex subunit 3 [K12880]
101823453: THO complex subunit 4-like isoform X1 [K12881]
101827021: LOW QUALITY PROTEIN: THO complex subunit 4-like [K12881]
101835002: THO complex subunit 4-like [K12881]
Alyref (101838314): THO complex subunit 4 [K12881]
101842587: THO complex subunit 4-like [K12881]
101844720: LOW QUALITY PROTEIN: THO complex subunit 4-like [K12881]
121132763: LOW QUALITY PROTEIN: THO complex subunit 4-like [K12881]
121135284: THO complex subunit 4-like [K12881]
121136130: THO complex subunit 4-like [K12881]
121136409: THO complex subunit 4-like [K12881]
121136412: LOW QUALITY PROTEIN: THO complex subunit 4-like [K12881]
121136428: THO complex subunit 4-like [K12881]
121136429: THO complex subunit 4-like [K12881]
121136430: THO complex subunit 4-like [K12881]
121136431: LOW QUALITY PROTEIN: THO complex subunit 4-like [K12881]
121136432: LOW QUALITY PROTEIN: THO complex subunit 4-like [K12881]
121137951: THO complex subunit 4-like [K12881]
121137952: THO complex subunit 4-like [K12881]
121138092: THO complex subunit 4-like isoform X1 [K12881]
121138306: THO complex subunit 4-like [K12881]
121138307: THO complex subunit 4-like [K12881]
121138312: THO complex subunit 4-like [K12881]
121138371: THO complex subunit 4-like [K12881]
121138372: THO complex subunit 4-like [K12881]
121138382: LOW QUALITY PROTEIN: THO complex subunit 4-like [K12881]
121138417: THO complex subunit 4-like [K12881]
121138418: THO complex subunit 4-like [K12881]
121138443: THO complex subunit 4-like isoform X1 [K12881]
121138445: THO complex subunit 4-like [K12881]
121138446: THO complex subunit 4-like [K12881]
121138447: THO complex subunit 4-like [K12881]
121138536: THO complex subunit 4-like [K12881]
121138556: THO complex subunit 4-like [K12881]
121138634: THO complex subunit 4-like isoform X1 [K12881]
121138688: THO complex subunit 4-like [K12881]
Ncbp1 (101842087): nuclear cap-binding protein subunit 1 isoform X1 [K12882]
Ncbp2 (101836020): nuclear cap-binding protein subunit 2 [K12883]
Eif4a3 (101822921): eukaryotic initiation factor 4A-III [K13025; EC 5.6.2.7]
Pnn (101839404): pinin [K13114]
Snupn (101844015): snurportin-1 isoform X1 [K13151]
Srrm1 (101837354): LOW QUALITY PROTEIN: serine/arginine repetitive matrix protein 1 [K13171]
Thoc5 (101838459): THO complex subunit 5 homolog [K13174]
Thoc6 (101838611): THO complex subunit 6 homolog isoform X1 [K13175]
Thoc7 (101834823): THO complex subunit 7 homolog isoform X4 [K13176]
Sec13 (101825801): protein SEC13 homolog [K14004]
Nxf1 (101827368): nuclear RNA export factor 1 isoform X1 [K14284]
101838223: nuclear RNA export factor 2 [K14284]
101841716: nuclear RNA export factor 2 [K14284]
Nxt1 (101835324): NTF2-related export protein 1 [K14285]
Nxt2 (101841119): NTF2-related export protein 2 isoform X2 [K14285]
Xpot (101842370): exportin-T [K14288]
Xpo5 (101841982): exportin-5 [K14289]
Xpo1 (101829698): exportin-1 [K14290]
Phax (101844901): phosphorylated adapter RNA export protein [K14291]
Kpnb1 (101835857): importin subunit beta-1 [K14293]
Pym1 (101843788): partner of Y14 and mago [K14294]
Nup50 (101844719): nuclear pore complex protein Nup50 [K14295]
121136565: nuclear pore complex protein Nup50 [K14295]
Nup153 (101836334): nuclear pore complex protein Nup153 [K14296]
Nup98 (101823648): nuclear pore complex protein Nup98-Nup96 [K14297]
Rae1 (101830972): mRNA export factor [K14298]
Seh1l (101824963): nucleoporin SEH1 isoform X1 [K14299]
121138088: LOW QUALITY PROTEIN: nucleoporin SEH1-like [K14299]
Nup133 (101823336): nuclear pore complex protein Nup133 [K14300]
Nup107 (101823494): nuclear pore complex protein Nup107 [K14301]
Nup37 (101830583): nuclear pore complex protein Nup37 [K14302]
Nup160 (101822975): nuclear pore complex protein Nup160 [K14303]
Nup85 (101844455): nuclear pore complex protein Nup85 [K14304]
Nup43 (101822536): nuclear pore complex protein Nup43 [K14305]
Nup62 (101832147): nuclear pore complex protein Nup62 [K14306]
Nup58 (101837602): nucleoporin p58/p45 [K14307]
Nup54 (101832780): nuclear pore complex protein Nup54 [K14308]
Nup93 (101824278): nuclear pore complex protein Nup93 [K14309]
Nup205 (101842903): nuclear pore complex protein Nup205 [K14310]
Nup188 (101838369): nuclear pore complex protein Nup188 [K14311]
Nup155 (101825590): nuclear pore complex protein Nup155 [K14312]
Nup35 (101827634): nuclear pore complex protein Nup53 [K14313]
Nup210l (101826646): nuclear pore complex protein Nup210 [K14314]
Nup210 (101837591): nuclear pore complex protein Nup210 [K14314]
Ndc1 (101837866): nucleoporin NDC1 [K14315]
Pom121c (101823931): nuclear pore complex protein Nup121 [K14316]
Nup214 (101827647): nuclear pore complex protein Nup214 [K14317]
Nup88 (101837580): nuclear pore complex protein Nup88 [K14318]
Rangap1 (101838295): Ran GTPase-activating protein 1 [K14319]
Aaas (101842225): aladin [K14320]
Nup42 (101840435): nucleoporin-like protein 2 [K14321]
Casc3 (101824091): protein CASC3 [K14323]
Sap18 (101830051): histone deacetylase complex subunit SAP18 [K14324]
Rnps1 (101832437): RNA-binding protein with serine-rich domain 1 [K14325]
Ly6g5c (101839180): RNA-binding protein with serine-rich domain 1 [K14325]
Upf1 (101823609): regulator of nonsense transcripts 1 isoform X1 [K14326; EC 5.6.2.5, 5.6.2.3]
Upf2 (101828047): regulator of nonsense transcripts 2 [K14327]
Upf3b (101824024): regulator of nonsense transcripts 3 [K14328]
Upf3a (101838521): regulator of nonsense transcripts 3 [K14328]
Kpna6 (101823749): importin subunit alpha-6/7 [K15042]
Kpna5 (101841620): importin subunit alpha-6/7 [K15042]
Kpna2 (101831125): importin subunit alpha-1/8 [K15043]
Kpna7 (101834485): importin subunit alpha-1/8 [K15043]
121139994: importin subunit alpha-1/8 [K15043]
Tnpo3 (101839845): transportin-3 [K15436]
Cse1l (101840658): exportin-2 (importin alpha re-exporter) [K18423]
Xpo7 (101836800): exportin-7 [K18460]
101836613: ATP-dependent RNA helicase DDX19A [K18655; EC 5.6.2.7]
121136438: ATP-dependent RNA helicase DDX19B isoform X1 [K18655; EC 5.6.2.7]
Gle1 (101825103): nucleoporin GLE1 [K18723]
Tnpo2 (101840065): transportin-2 [K18727]
Tnpo1 (101839788): transportin-1 isoform X2 [K18752]
Ipo8 (101840006): importin-8 [K18755]
Ipo4 (101837292): importin-4 [K20221]
Ipo5 (101838875): importin-5 [K20222]
Ipo7 (101840664): importin-7 [K20223]
Ipo9 (101830437): importin-9 isoform X1 [K20224]
Tmem33 (101823384): transmembrane protein 33 isoform X1 [K20724]
Kpna3 (101824797): importin subunit alpha-4/3 [K23583]
Kpna4 (101843446): importin subunit alpha-4/3 [K23583]
Kpna1 (101838400): importin subunit alpha-5 [K23940]
Ahctf1 (101837079): protein ELYS [K25129]
Ipo11 (101844872): importin-11 [K25201]
Xpo4 (101840015): exportin-4 [K25203]
Xpo6 (101843904): exportin-6 [K25204]

The pathway described above: Nucleocytoplasmic transport - Mesocricetus auratus (golden hamster)
KEGG pathway maua03013
Class: Genetic Information Processing > Translation
